Pathway: Flagellar assembly - Arthrobacter alpinus A3
KEGG pathway arw02040
Organism: Arthrobacter alpinus A3 (Prokaryotes > Bacteria > Actinomycetota > Arthrobacter)
The steps and any description are KEGG's general ones. This genome's genes are matched to them by orthology.
Class: Cellular Processes > Cell motility

Genes:
  MB46_01035: hypothetical protein [K02424]
  MB46_08025: RNA polymerase subunit sigma [K03086]
